# Carbapenem biosynthesis - Liquorilactobacillus hordei
KEGG pathway lhw00332
Organism: Liquorilactobacillus hordei (Prokaryotes > Bacteria > Bacilli > Liquorilactobacillus)
The steps and any description are KEGG's general ones. This genome's genes are matched to them by orthology.
Class: Metabolism > Biosynthesis of other secondary metabolites

Carbapenems are broad-spectrum beta-lactam antibiotics, which are often considered as the antibiotics of last resort. A naturally occurring carbapenem, thienamycin, was first discovered in Streptomyces cattleya. This diagram shows how a simple carbapenem, carbapenem-3-carboxylate, is synthesized from malonyl-CoA and pyrroline-5-carboxylate. For structurally complex carbapenems, such as thienamycin, olivanic acid, epi-thienamycin and carbapenems of the OA-6129 group, uncertainty remains about the mechanism and timing for the inversion of the C-5 carbapenam bridgehead, the desaturation of the C-2/C-3 bond and the attachment of the C-2 and C-6 side chains.

Reactions:
  L-Glutamate => L-Glutamyl 5-phosphate. ATP + L-Glutamate <=> ADP + L-Glutamyl 5-phosphate (R00239, EC 2.7.2.11). Catalysed by glutamate 5-kinase: BSQ49_00925.
  L-Glutamyl 5-phosphate => L-Glutamate 5-semialdehyde. L-Glutamate 5-semialdehyde + Orthophosphate + NADP+ <=> L-Glutamyl 5-phosphate + NADPH + H+ (R03313, EC 1.2.1.41). Catalysed by glutamate-5-semialdehyde dehydrogenase: BSQ49_00930.
